Retinol metabolism in Drosophila simulans
Subsystem of Path2Models BMID000000140272, a genome-scale metabolic model of Drosophila simulans. It holds 3 reactions and 23 genes.
The model assigns no subsystems; reactions are grouped by the KEGG pathway of their KEGG reaction, so a group may be only a fragment of its pathway. Arrows are two-way because the pipeline did not curate directions.

1. retinol:NAD+ oxidoreductase (MNXR4592_i), EC 1.1.1.1, 1.1.1.105
   H(+) + NADH(2-) + retinal <=> all-trans-retinol + NAD(+)  (intracellular)
   Genes: Dsim_GD20694 or Dsim_GD23968 or Dsim_GD21662 or Dsim_GD23300

2. retinol: NADP+ oxidoreductase (MNXR4593_i), EC 1.1.1.-, 1.1.1.105, 1.1.1.300
   H(+) + retinal + NADPH <=> all-trans-retinol + NADP(+)  (intracellular)
   Genes: Dsim_GD20694 or Dsim_GD23968

3. R02902 (MNXR56019_i), EC 2.4.1.17
   UDP + retinoyl glucuronide <=> retinoate + UDP-alpha-D-glucuronate(3-)  (intracellular)
   Genes: Dsim_GD12307 or Dsim_GD16447 or Dsim_GD18734 or Dsim_GD20543 or Dsim_GD20680 or Dsim_GD20681 or Dsim_GD20682 or Dsim_GD20684 or Dsim_GD20686 or Dsim_GD21706 or Dsim_GD23396 or Dsim_GD23454 or Dsim_GD24083 or Dsim_GD24084 or Dsim_GD24159 or Dsim_GD25117 or Dsim_GD25217 or Dsim_GD25218 or Dsim_GD25513